Nitrate reduction (assimilation) in Streptomyces coryli

Class: Nitrogen metabolism. Proteins placed by automatic annotation (unreviewed entries).

Member: assimilatory sulfite reductase (ferredoxin) (EC 1.8.7.1). Genes: nirB (G5C51_14835, A0A6G4TYT4)
  hydrogen sulfide + 6 oxidized [2Fe-2S]-[ferredoxin] + 3 H2O = sulfite + 6 reduced [2Fe-2S]-[ferredoxin] + 7 H(+) [RHEA:23132]
